A KEGG organism pathway
Organism: Treponema vincentii (Prokaryotes > Bacteria > Spirochaetota > Treponema)
Genes are placed on KEGG's reference pathway by orthology. The organism may not use every step.

[Genes]
- GWP43_02410: alpha-L-fucosidase [K01206; EC 3.2.1.51]
- GWP43_02480: beta-N-acetylhexosaminidase [K12373; EC 3.2.1.52]
- GWP43_06145: hypothetical protein [K01186; EC 3.2.1.18]

The pathway described above: Lysosome - Treponema vincentii
KEGG pathway trz04142
Class: Cellular Processes > Transport and catabolism
